UDP-N-acetyl-alpha-D-glucosamine biosynthesis in Massarina eburnea CBS 473.64

Class: Nucleotide-sugar biosynthesis. Proteins placed by automatic annotation (unreviewed entries).

Sub-pathway: N-acetyl-alpha-D-glucosamine 1-phosphate from alpha-D-glucosamine 6-phosphate (route I)
Step 1 of 2: glucosamine-phosphate N-acetyltransferase (EC 2.3.1.4). Genes: P280DRAFT_58101 (A0A6A6RZA4)
  D-glucosamine 6-phosphate + acetyl-CoA = N-acetyl-D-glucosamine 6-phosphate + CoA + H(+) [RHEA:10292]
Step 2 of 2: phosphoacetylglucosamine mutase (EC 5.4.2.3). Genes: P280DRAFT_465890 (A0A6A6SDW7)
  N-acetyl-alpha-D-glucosamine 1-phosphate = N-acetyl-D-glucosamine 6-phosphate [RHEA:23804]

Sub-pathway: alpha-D-glucosamine 6-phosphate from D-fructose 6-phosphate
Step 1 of 1: glutamine--fructose-6-phosphate transaminase (isomerizing) (EC 2.6.1.16). Genes: P280DRAFT_487957 (A0A6A6SA92)
  D-fructose 6-phosphate + L-glutamine = D-glucosamine 6-phosphate + L-glutamate [RHEA:13237]

Not placed at a step:
Other members. Genes: P280DRAFT_286589 (A0A6A6S561), P280DRAFT_467498 (A0A6A6S6G9)
